Exchange and demand reactions in Legionella brunensis ATCC 43878
Subsystem of EMBL GEMs Legionella brunensis ATCC 43878, a genome-scale metabolic model of Legionella brunensis ATCC 43878. It holds 119 reactions.

Boundary reactions, extracellular space, both ways: (S)-Propane-1,2-diol; D-Glucose; H2O; H+; L-Leucine; 3-Oxoadipate; 4-Hydroxybenzaldehyde; Chloride; L-Arabinose; 4-Aminobutanoate; Acetoacetate; Acetaldehyde; Acetate; Choline; N-Acetylneuraminate; Phosphate; Ammonium; Adenine; Agmatine; 2-Oxoglutarate; D-Alanyl-D-alanine; D-Alanine; L-Glutamine; L-Serine; L-Threonine; L-Arginine; Allantoin; Fe3+; L-Lysine; Ornithine; L-Aspartate; Arsenite; Arsenate; Potassium; L-Proline; Methanol; Butyrate (n-C4:0); Benzaldehyde; Benzoate; Calcium; L-Citrulline; Magnesium; Mn2+; Co2+; Zinc; Formate; Oxalate; CO2; Core oligosaccharide lipid A; L-Carnitine; Cu2+; Cu+; O2; L-Glutamate; Decanoate (n-C10:0); Dodecanoate (n-C12:0); D-Galacturonate; Hexadecanoate (n-C16:0); Hexadecenoate (n-C16:1); Octadecanoate (n-C18:0); Octadecenoate (n-C18:1); Tetradecanoate (n-C14:0); Ethanolamine; Ethanol; H2; Fe2+; Sn-Glycero-3-phosphocholine; Sn-Glycero-3-phospho-1-inositol; Glycerophosphoserine; D-Galactose; Reduced glutathione; D-Glucarate; D-Glucuronate; Glycerol 3-phosphate; Glycine betaine; Glycerol 2-phosphate; (R)-Glycerate; Glycolate; Glycerol; Oxidized glutathione; Hydrogen peroxide; Guanine; Hydrogen sulfide; 3-hydroxycinnamic acid; L-Histidine; 4-Hydroxyphenylacetate; Hypoxanthine; Hexanoate (n-C6:0); L-Isoleucine; Myo-Inositol; KDO(2)-lipid IV(A); KDO(2)-lipid (A); Hepta-acylated core oligosaccharide lipid A (E. coli); Hepta-acylated KDO(2)-lipid (A); L-Methionine; Nitrous oxide; Nitrite; Nitrate; Nitric oxide; Octanoate (n-C8:0); Propionate (n-C3:0); L-Prolinylglycine; Putrescine; Pyruvate; Sulfate; L-Tyrosine; L-Valine; Spermidine; Salmochelin-S4-Fe-III; Salmochelin-S4; Sulfur; Toluene; Trehalose; Tetradecenoate (n-C14:1).
Boundary reactions, cytosol, leaves the system: 2-Octaprenyl-6-hydroxyphenol; 4-Hydroxy-benzyl alcohol; 5'-deoxyribose; Heme O; Lipoate (protein bound).